O-Antigen nucleotide sugar biosynthesis - Pseudomonas taiwanensis
KEGG pathway ptai00541
Organism: Pseudomonas taiwanensis (Prokaryotes > Bacteria > other Gammaproteobacteria > Pseudomonas)
The steps and any description are KEGG's general ones. This genome's genes are matched to them by orthology.
Class: Metabolism > Glycan biosynthesis and metabolism

dTDP-L-Rha biosynthesis, Glc-1P => dTDP-L-Rha (module M00793, complete in this genome):
1. D-Glucose 1-phosphate => dTDP-glucose. dTTP + D-Glucose 1-phosphate <=> Diphosphate + dTDP-glucose (R02328, EC 2.7.7.24). Catalysed by glucose-1-phosphate thymidylyltransferase: rfbA (ICN73_13175).
2. dTDP-glucose => dTDP-4-oxo-6-deoxy-D-glucose. dTDP-glucose <=> dTDP-4-oxo-6-deoxy-D-glucose + H2O (R06513, EC 4.2.1.46). Catalysed by dTDP-glucose 4,6-dehydratase: rfbB (ICN73_13185).
3. dTDP-4-oxo-6-deoxy-D-glucose <=> dTDP-4-dehydro-beta-L-rhamnose (R06514, EC 5.1.3.13). Catalysed by dTDP-4-dehydrorhamnose 3,5-epimerase: rfbC (ICN73_05280), rfbC (ICN73_13170).
4. dTDP-4-dehydro-beta-L-rhamnose => dTDP-L-rhamnose. dTDP-L-rhamnose + NADP+ <=> dTDP-4-dehydro-beta-L-rhamnose + NADPH + H+ (R02777, EC 1.1.1.133). Catalysed by dTDP-4-dehydrorhamnose reductase: ICN73_03975, rfbD (ICN73_13180).

UDP-QuiNAc biosynthesis, UDP-GlcNAc => UDP-QuiNAc (module M01009, complete in this genome):
1. UDP-N-acetyl-alpha-D-glucosamine => UDP-2-acetamido-4-dehydro-2,6-dideoxyglucose. UDP-N-acetyl-alpha-D-glucosamine <=> UDP-2-acetamido-4-dehydro-2,6-dideoxyglucose + H2O (R10266, EC 4.2.1.135). Catalysed by UDP-N-acetylglucosamine 4,6-dehydratase: ICN73_13275.
2. UDP-2-acetamido-4-dehydro-2,6-dideoxyglucose => UDP-2-acetamido-2,6-dideoxy-alpha-D-glucose. UDP-2-acetamido-4-dehydro-2,6-dideoxyglucose + NADPH + H+ <=> UDP-2-acetamido-2,6-dideoxy-alpha-D-glucose + NADP+ (R12556, EC 1.1.1.426). Catalysed by UDP-N-acetyl-alpha-D-quinovosamine dehydrogenase: ICN73_13265. Alternatively: UDP-2-acetamido-4-dehydro-2,6-dideoxyglucose + NADH + H+ <=> UDP-2-acetamido-2,6-dideoxy-alpha-D-glucose + NAD+ (R12760, EC 1.1.1.426). Catalysed by UDP-N-acetyl-alpha-D-quinovosamine dehydrogenase: ICN73_13265.

GDP-6-deoxy-Tal biosynthesis, GDP-Man => GDP-6-deoxy-Tal (module M01019, complete in this genome):
1. GDP-mannose => GDP-4-dehydro-6-deoxy-D-mannose. GDP-mannose <=> GDP-4-dehydro-6-deoxy-D-mannose + H2O (R00888, EC 4.2.1.47). Catalysed by GDPmannose 4,6-dehydratase: gmd (ICN73_13245).
2. GDP-4-dehydro-6-deoxy-D-mannose => GDP-6-deoxy-D-talose. GDP-6-deoxy-D-talose + NAD+ <=> GDP-4-dehydro-6-deoxy-D-mannose + NADH + H+ (R03396, EC 1.1.1.135). Catalysed by GDP-6-deoxy-D-talose 4-dehydrogenase: ICN73_13250. Alternatively: GDP-6-deoxy-D-talose + NADP+ <=> GDP-4-dehydro-6-deoxy-D-mannose + NADPH + H+ (R03398, EC 1.1.1.135). Catalysed by GDP-6-deoxy-D-talose 4-dehydrogenase: ICN73_13250.

CDP-Tyv biosynthesis, Glc-1P => CDP-Par => CDP-Tyv (module M01029, partly present):
1. D-Glucose 1-phosphate <=> CDP-glucose. CTP + D-Glucose 1-phosphate <=> Diphosphate + CDP-glucose (R00956, EC 2.7.7.33). Catalysed by glucose-1-phosphate cytidylyltransferase: rfbF (ICN73_25340).
2. CDP-glucose => CDP-4-dehydro-6-deoxy-D-glucose. CDP-glucose <=> CDP-4-dehydro-6-deoxy-D-glucose + H2O (R02426, EC 4.2.1.45). Catalysed by CDP-glucose 4,6-dehydratase: rfbG (ICN73_25335).
3. CDP-4-dehydro-6-deoxy-D-glucose => CDP-4-dehydro-3,6-dideoxy-D-glucose. CDP-4-dehydro-3,6-dideoxy-D-glucose + NAD+ + H2O <=> CDP-4-dehydro-6-deoxy-D-glucose + NADH + H+ (R03391, EC 1.17.1.1). Catalysed by CDP-4-dehydro-6-deoxyglucose reductase, E3: ICN73_07345; CDP-4-dehydro-6-deoxyglucose reductase, E1: rfbH (ICN73_25330). Alternatively: CDP-4-dehydro-3,6-dideoxy-D-glucose + NADP+ + H2O <=> CDP-4-dehydro-6-deoxy-D-glucose + NADPH + H+ (R03392, EC 1.17.1.1). Catalysed by CDP-4-dehydro-6-deoxyglucose reductase, E3: ICN73_07345; CDP-4-dehydro-6-deoxyglucose reductase, E1: rfbH.
4. CDP-4-dehydro-3,6-dideoxy-D-glucose => CDP-3,6-dideoxy-D-glucose. Reaction R04265. No gene is listed for this step.
5. CDP-3,6-dideoxy-D-glucose <=> CDP-3,6-dideoxy-D-mannose. Reaction R04266. No gene is listed for this step.

Further reactions:
  UDP-glucose => UDP-glucuronate. UDP-glucose + H2O + 2 NAD+ <=> UDP-glucuronate + 2 NADH + 2 H+ (R00286, EC 1.1.1.22). Catalysed by UDPglucose 6-dehydrogenase: ICN73_20870.
  D-Mannose 1-phosphate <=> GDP-mannose. GTP + D-Mannose 1-phosphate <=> Diphosphate + GDP-mannose (R00885, EC 2.7.7.13). Catalysed by mannose-1-phosphate guanylyltransferase / mannose-6-phosphate isomerase: ICN73_10895, ICN73_13135.
  D-Glucose 1-phosphate <=> UDP-glucose. UTP + D-Glucose 1-phosphate <=> Diphosphate + UDP-glucose (R00289, EC 2.7.7.9). Catalysed by UTP--glucose-1-phosphate uridylyltransferase: galU (ICN73_22885).
  N-Acetyl-alpha-D-glucosamine 1-phosphate => UDP-N-acetyl-alpha-D-glucosamine. UTP + N-Acetyl-alpha-D-glucosamine 1-phosphate <=> Diphosphate + UDP-N-acetyl-alpha-D-glucosamine (R00416, EC 2.7.7.23). Catalysed by bifunctional UDP-N-acetylglucosamine pyrophosphorylase / glucosamine-1-phosphate N-acetyltransferase: glmU (ICN73_06500).

Other genes on the map:
  galE (ICN73_19985): UDP-glucose 4-epimerase GalE [K01784; EC 5.1.3.2]
  ICN73_03970: NAD-dependent epimerase/dehydratase family protein [K01784; EC 5.1.3.2]
  galE (ICN73_13195): UDP-glucose 4-epimerase GalE [K01784; EC 5.1.3.2]

Modules complete in this genome:
  CMP-KDO biosynthesis, ribulose-5P => CMP-KDO (M00063)
  dTDP-L-Rha biosynthesis, Glc-1P => dTDP-L-Rha (M00793)
  UDP-QuiNAc biosynthesis, UDP-GlcNAc => UDP-QuiNAc (M01009)
  GDP-6-deoxy-Tal biosynthesis, GDP-Man => GDP-6-deoxy-Tal (M01019)
